Organism: Mycoplasma mycoides subsp. mycoides SC str. PG1. Proteins placed by automatic annotation (unreviewed entries).

Sub-pathway: CTP from UDP
Step 2 of 2: CTP synthase (glutamine hydrolyzing) (EC 6.3.4.2). Genes: pyrG (MSC_0902, Q6MS77)
  UTP + L-glutamine + ATP + H2O = CTP + L-glutamate + ADP + phosphate + 2 H(+) [RHEA:26426]

Pathway: CTP biosynthesis via de novo pathway (pyrimidine metabolism) in Mycoplasma mycoides subsp. mycoides SC str. PG1.
